One subsystem of KBase model GCF_000284235.1, a genome-scale metabolic model of Arcobacter sp. L: 7 reactions and 4 genes.
The model file names no subsystems; reactions are grouped by the subsystem or pathway that their identifiers have in BiGG, VMH, KEGG or MetaCyc, so a group may be only a fragment of its pathway.

1. (2S,3S)-3-hydroxy-2-methylbutanoyl-CoA:NAD+ oxidoreductase, EC 1.1.1.178, 1.1.1.35
   NAD + 2-methyl-3-hydroxy-butyryl-CoA <=> NADH + H+ + 2-Methylacetoacetyl-CoA  (cytosol)
   Genes: ABLL_RS09730

2. acetyl-CoA:propanoyl-CoA 2-C-acetyltransferase, EC 2.3.1.16, 2.3.1.9
   Acetyl-CoA + Propionyl-CoA <=> CoA + 2-Methylacetoacetyl-CoA  (cytosol)
   Genes: ABLL_RS09725 and ABLL_RS00590

3. L-Isoleucine:2-oxoglutarate aminotransferase, EC 2.6.1.42
   2-Oxoglutarate + L-Isoleucine <=> L-Glutamate + 3MOP  (cytosol)
   Genes: ABLL_RS01080

4. L-Valine:2-oxoglutarate aminotransferase, EC 2.6.1.42, 2.6.1.6
   2-Oxoglutarate + L-Valine <=> L-Glutamate + 3-Methyl-2-oxobutanoate  (cytosol)
   Genes: ABLL_RS01080

5. L-Leucine:2-oxoglutarate aminotransferase, EC 2.6.1.42, 2.6.1.6, 2.6.1.67
   2-Oxoglutarate + L-Leucine <=> L-Glutamate + 4MOP  (cytosol)
   Genes: ABLL_RS01080

6. (S)-3-Hydroxyisobutyryl-CoA hydro-lyase, EC 4.2.1.17
   H2O + Methacrylyl-CoA <=> (S)-3-Hydroxyisobutyryl-CoA  (cytosol)
   Genes: ABLL_RS09730

7. (2S,3S)-3-Hydroxy-2-methylbutanoyl-CoA hydro-liase, EC 4.2.1.17
   2-methyl-3-hydroxy-butyryl-CoA <=> H2O + Tiglyl-CoA  (cytosol)
   Genes: ABLL_RS09730

Subsystem: Valine, leucine and isoleucine degradation